Organism: Cytobacillus horneckiae. Proteins placed by automatic annotation (unreviewed entries).

Sub-pathway: D-ribose 5-phosphate from beta-D-ribopyranose
Step 1 of 2: D-ribose pyranase (EC 5.4.99.62). Genes: rbsD (CWS20_04515, A0A2N0ZL65)
  beta-D-ribopyranose = beta-D-ribofuranose [RHEA:25432]
Step 2 of 2: ribokinase (EC 2.7.1.15). Genes: rbsK (CWS20_04510, A0A2N0ZL97)
  D-ribose + ATP = D-ribose 5-phosphate + ADP + H(+) [RHEA:13697]

Pathway: D-ribose degradation (carbohydrate metabolism) in Cytobacillus horneckiae.
